RNA processing > pre-mRNA splicing > U2-type-intron-specific major spliceosome > U4/U6 small nuclear ribonucleoprotein particle (snRNP) > protein factor (PRPF3)
Cardamine hirsuta, MapMan bin assignment (PLAZA 5.0)

Identifier: 16.2.1.3.1
Parent bin: RNA processing > pre-mRNA splicing > U2-type-intron-specific major spliceosome > U4/U6 small nuclear ribonucleoprotein particle (snRNP)

Genes assigned to this bin (2):
- CARHR027510
- CARHR159400
